# D-Amino acid metabolism - Corynebacterium singulare
KEGG pathway csx00470
Organism: Corynebacterium singulare (Prokaryotes > Bacteria > Actinomycetota > Corynebacterium)
The steps and any description are KEGG's general ones. This genome's genes are matched to them by orthology.
Class: Metabolism > Metabolism of other amino acids

## Reactions
* L-Alanine <=> D-Alanine (R00401, EC 5.1.1.1). Catalysed by alanine racemase: alr (CSING_02625).
* D-Alanine => D-Alanyl-D-alanine. ATP + 2 D-Alanine <=> ADP + Orthophosphate + D-Alanyl-D-alanine (R01150, EC 6.3.2.4). Catalysed by D-alanine-D-alanine ligase: ddl (CSING_06445).
* D-Glutamine => D-Glutamate. D-Glutamine + H2O <=> D-Glutamate + Ammonia (R01579, EC 3.5.1.2). Catalysed by glutaminase: glsA (CSING_09265); phosphoribosylformylglycinamidine synthase subunit PurQ / glutaminase: purQ (CSING_11260).
* D-Glutamate => UDP-N-acetylmuramoyl-L-alanyl-D-glutamate. ATP + UDP-N-acetylmuramoyl-L-alanine + D-Glutamate <=> ADP + Orthophosphate + UDP-N-acetylmuramoyl-L-alanyl-D-glutamate (R02783, EC 6.3.2.9). Catalysed by UDP-N-acetylmuramoylalanine--D-glutamate ligase: murD (CSING_09085).
* L-Glutamate <=> D-Glutamate (R00260, EC 5.1.1.3). Catalysed by glutamate racemase: murI (CSING_10845).
* LL-2,6-Diaminoheptanedioate <=> meso-2,6-Diaminoheptanedioate (R02735, EC 5.1.1.7). Catalysed by diaminopimelate epimerase: dapF (CSING_08125).
* meso-2,6-Diaminoheptanedioate => L-Lysine. meso-2,6-Diaminoheptanedioate <=> L-Lysine + CO2 (R00451, EC 4.1.1.20). Catalysed by diaminopimelate decarboxylase: CSING_02070, lysA (CSING_05730).
